Disease: Fanconi renotubular syndrome 1
Species: Mus musculus
Database: Rat Genome Database disease ontology annotations
Description: A Fanconi syndrome that has material basis in heterozygous mutation in the GATM gene on chromosome 15q21.
Identifier: DOID:0080757
Synonyms: FRTS1
Parent terms: is a autosomal dominant disease; is a Fanconi syndrome
Evidence codes: ISO sequence orthology

Genes annotated directly (2):
- Gatm (glycine amidinotransferase (L-arginine:glycine amidinotransferase)): ISO from OMIM; ISO from ClinVar PMID:25741868
- Ehhadh (enoyl-Coenzyme A, hydratase/3-hydroxyacyl Coenzyme A dehydrogenase): ISO from ClinVar PMID:25741868
